Chorismate biosynthesis in Mahella australiensis 50-1 BON

Class: Metabolic intermediate biosynthesis. Proteins placed by automatic annotation (unreviewed entries).

Sub-pathway: chorismate from D-erythrose 4-phosphate and phosphoenolpyruvate
Step 2 of 7: 3-dehydroquinate synthase (EC 4.2.3.4). Genes: aroB (Mahau_1741, F4A088)
  7-phospho-2-dehydro-3-deoxy-D-arabino-heptonate = 3-dehydroquinate + phosphate [RHEA:21968]
Step 3 of 7: 3-dehydroquinate dehydratase (EC 4.2.1.10). Genes: aroQ (Mahau_0762, F4A158)
  3-dehydroquinate = 3-dehydroshikimate + H2O [RHEA:21096]
Step 4 of 7: shikimate dehydrogenase (NADP(+)) (EC 1.1.1.25). Genes: aroE (Mahau_1122, F4A386)
  shikimate + NADP(+) = 3-dehydroshikimate + NADPH + H(+) [RHEA:17737]
Step 5 of 7: shikimate kinase (EC 2.7.1.71). Genes: aroK (Mahau_1130, F4A394)
  shikimate + ATP = 3-phosphoshikimate + ADP + H(+) [RHEA:13121]
Step 6 of 7: 3-phosphoshikimate 1-carboxyvinyltransferase (EC 2.5.1.19). Genes: aroA (Mahau_1745, F4A092)
  3-phosphoshikimate + phosphoenolpyruvate = 5-O-(1-carboxyvinyl)-3-phosphoshikimate + phosphate [RHEA:21256]
Step 7 of 7: chorismate synthase (EC 4.2.3.5). Genes: aroC (Mahau_1740, F4A087)
  5-O-(1-carboxyvinyl)-3-phosphoshikimate = chorismate + phosphate [RHEA:21020]
